Butanoate metabolism in Eubacterium barkeri

Class: Lipid metabolism. Proteins placed by automatic annotation (unreviewed entries).

Member. Genes: SAMN04488579_101185 (A0A1H3AUQ8), SAMN04488579_12136 (A0A1H3I8V0)
  butanoate + acetyl-CoA = butanoyl-CoA + acetate [RHEA:30071]
Other members. Genes: SAMN04488579_101176 (A0A1H3ATS1), SAMN04488579_1211 (A0A1H3I3P9)
